# Carbon fixation pathways in prokaryotes - Aerococcus mictus
KEGG pathway amit00720
Organism: Aerococcus mictus (Prokaryotes > Bacteria > Bacilli > Aerococcus)
Genes are placed on KEGG's reference pathway by orthology. The organism may not use every step.
Only part of this genome's gene assignments is listed here.
Class: Metabolism > Energy metabolism

Phosphate acetyltransferase-acetate kinase pathway, acetyl-CoA => acetate (module M00579, complete in this genome):
1. Acetyl-CoA <=> Acetyl phosphate. Acetyl-CoA + Orthophosphate <=> CoA + Acetyl phosphate (R00230, EC 2.3.1.8). Catalysed by phosphate acetyltransferase: pta (DBT49_0006925).
2. Acetyl phosphate <=> Acetate. ATP + Acetate <=> ADP + Acetyl phosphate (R00315, EC 2.7.2.1). Catalysed by acetate kinase: DBT49_0005760.

Further reactions:
- Acetyl-CoA => Malonyl-CoA. ATP + Acetyl-CoA + HCO3- <=> ADP + Orthophosphate + Malonyl-CoA (R00742, EC 6.4.1.2). Catalysed by acetyl-CoA carboxylase, biotin carboxylase subunit: accC (DBT49_0005615); acetyl-CoA carboxylase carboxyl transferase subunit alpha: accA (DBT49_0005605); acetyl-CoA carboxylase carboxyl transferase subunit beta: accD (DBT49_0005610); acetyl-CoA carboxylase biotin carboxyl carrier protein: accB (DBT49_0005625).
- Acetoacetyl-CoA => Acetyl-CoA. 2 Acetyl-CoA <=> CoA + Acetoacetyl-CoA (R00238, EC 2.3.1.9). Catalysed by acetyl-CoA C-acetyltransferase: DBT49_0004860.
- Pyruvate => Phosphoenolpyruvate. ATP + Pyruvate + Orthophosphate <=> AMP + Phosphoenolpyruvate + Diphosphate (R00206, EC 2.7.9.1). Catalysed by pyruvate, orthophosphate dikinase: ppdK (DBT49_0000450).
- Phosphoenolpyruvate => Oxaloacetate. Orthophosphate + Oxaloacetate <=> H2O + Phosphoenolpyruvate + CO2 (R00345, EC 4.1.1.31). Catalysed by phosphoenolpyruvate carboxylase: ppc (DBT49_0009455).
- Pyruvate => Oxaloacetate. ATP + Pyruvate + HCO3- <=> ADP + Orthophosphate + Oxaloacetate (R00344, EC 6.4.1.1). Catalysed by pyruvate carboxylase: DBT49_0002615.
- Formate + Tetrahydrofolate => 10-Formyltetrahydrofolate. Tetrahydrofolate + Formate + ATP <=> ADP + Orthophosphate + 10-Formyltetrahydrofolate (R00943, EC 6.3.4.3). Catalysed by formate--tetrahydrofolate ligase: DBT49_0005040.
- 10-Formyltetrahydrofolate => 5,10-Methenyltetrahydrofolate. 5,10-Methenyltetrahydrofolate + H2O <=> 10-Formyltetrahydrofolate + H+ (R01655, EC 3.5.4.9). Catalysed by methylenetetrahydrofolate dehydrogenase (NADP+) / methenyltetrahydrofolate cyclohydrolase: DBT49_0006230.
- 5,10-Methenyltetrahydrofolate => 5,10-Methylenetetrahydrofolate. 5,10-Methylenetetrahydrofolate + NADP+ <=> 5,10-Methenyltetrahydrofolate + NADPH (R01220, EC 1.5.1.5). Catalysed by methylenetetrahydrofolate dehydrogenase (NADP+) / methenyltetrahydrofolate cyclohydrolase: DBT49_0006230.
- 5,10-Methylenetetrahydrofolate => 5-Methyltetrahydrofolate. 5-Methyltetrahydrofolate + NAD+ <=> 5,10-Methylenetetrahydrofolate + NADH + H+ (R07168, EC 1.5.1.54). Catalysed by methylenetetrahydrofolate reductase (NADH): metF (DBT49_0001465).

Modules complete in this genome:
- Phosphate acetyltransferase-acetate kinase pathway, acetyl-CoA => acetate (M00579)
